Pathway: Pyruvate metabolism - Candidatus Nanopelagicus abundans
KEGG pathway nab00620
Organism: Candidatus Nanopelagicus abundans (Prokaryotes > Bacteria > Actinomycetota > Nanopelagicus)
The steps and any description are KEGG's general ones. This genome's genes are matched to them by orthology.
Only part of this genome's gene assignments is listed here.
Class: Metabolism > Carbohydrate metabolism

Reactions
* Enzyme N6-(dihydrolipoyl)lysine <=> Enzyme N6-(lipoyl)lysine. Enzyme N6-(dihydrolipoyl)lysine + NAD+ <=> Enzyme N6-(lipoyl)lysine + NADH + H+ (R07618, EC 1.8.1.4). Catalysed by dihydrolipoyl dehydrogenase: B1sIIB91_02455.
* Oxaloacetate <=> (S)-Malate. (S)-Malate + NAD+ <=> Oxaloacetate + NADH + H+ (R00342, EC 1.1.1.37). Catalysed by malate dehydrogenase: B1sIIB91_00845.
* Acetyl-CoA => alpha-Isopropylmalate. alpha-Isopropylmalate + CoA <=> Acetyl-CoA + 3-Methyl-2-oxobutanoic acid + H2O (R01213, EC 2.3.3.13). Catalysed by 2-isopropylmalate synthase: B1sIIB91_01545.
